Fatty acid beta-oxidation in Dinothrombium tinctorium

Class: Lipid metabolism. Proteins placed by automatic annotation (unreviewed entries).

Member: carnitine O-palmitoyltransferase (EC 2.3.1.21). Genes: B4U79_07940 (A0A3S4RD31)
  (R)-carnitine + hexadecanoyl-CoA = O-hexadecanoyl-(R)-carnitine + CoA [RHEA:12661]
Member: enoyl-CoA hydratase (EC 4.2.1.17); 3-hydroxyacyl-CoA dehydrogenase (EC 1.1.1.35); long-chain-3-hydroxyacyl-CoA dehydrogenase (EC 1.1.1.211). Genes: B4U79_04150 (A0A3S3RKB9)
  a (3S)-3-hydroxyacyl-CoA = a (2E)-enoyl-CoA + H2O [RHEA:16105]
  a (3S)-3-hydroxyacyl-CoA + NAD(+) = a 3-oxoacyl-CoA + NADH + H(+) [RHEA:22432]
  a 4-saturated-(3S)-3-hydroxyacyl-CoA = a (3E)-enoyl-CoA + H2O [RHEA:20724]
  (3S)-hydroxyhexadecanoyl-CoA + NAD(+) = 3-oxohexadecanoyl-CoA + NADH + H(+) [RHEA:31159]
  (3S)-hydroxydecanoyl-CoA + NAD(+) = 3-oxodecanoyl-CoA + NADH + H(+) [RHEA:31187]
  (3S)-hydroxyhexadecanoyl-CoA = (2E)-hexadecenoyl-CoA + H2O [RHEA:31163]
  (3S)-hydroxyoctanoyl-CoA + NAD(+) = 3-oxooctanoyl-CoA + NADH + H(+) [RHEA:31195]
  (3S)-3-hydroxydodecanoyl-CoA + NAD(+) = 3-oxododecanoyl-CoA + NADH + H(+) [RHEA:31179]
  (3S)-hydroxytetradecanoyl-CoA + NAD(+) = 3-oxotetradecanoyl-CoA + NADH + H(+) [RHEA:31167]
  (3S)-hydroxyoctanoyl-CoA = (2E)-octenoyl-CoA + H2O [RHEA:31199]
  (3S)-3-hydroxydodecanoyl-CoA = (2E)-dodecenoyl-CoA + H2O [RHEA:31075]
  1'-[1,2-di-(9Z,12Z-octadecadienoyl)-sn-glycero-3-phospho]-3'-[1-(9Z,12Z-octadecadienoyl)-sn-glycero-3-phospho]-glycerol + (9Z)-octadecenoyl-CoA = 1'-[1,2-di-(9Z,12Z-octadecadienoyl)-sn-glycero-3-phospho]-3'-[1-(9Z,12Z-octadecadienoyl)-2-(9Z-octadecenoyl)-sn-glycero-3-phospho]-glycerol + CoA [RHEA:43676]
  a long-chain (3S)-3-hydroxy fatty acyl-CoA + NAD(+) = a long-chain 3-oxo-fatty acyl-CoA + NADH + H(+) [RHEA:52656]
  1'-[1,2-di-(9Z,12Z-octadecadienoyl)-sn-glycero-3-phospho]-3'-[1-(9Z,12Z-octadecadienoyl)-sn-glycero-3-phospho]-glycerol + hexadecanoyl-CoA = 1'-[1,2-di-(9Z,12Z-octadecadienoyl)-sn-glycero-3-phospho]-3'-[1-(9Z,12Z-octadecadienoyl)-2-hexadecanoyl-sn-glycero-3-phospho]-glycerol + CoA [RHEA:43680]
  1'-[1,2-di-(9Z,12Z-octadecadienoyl)-sn-glycero-3-phospho]-3'-[1-(9Z,12Z-octadecadienoyl)-sn-glycero-3-phospho]-glycerol + (9Z,12Z)-octadecadienoyl-CoA = 1',3'-bis-[1,2-di-(9Z,12Z-octadecadienoyl)-sn-glycero-3-phospho]-glycerol + CoA [RHEA:43672]
Member. Genes: B4U79_00340 (A0A3S3P573), B4U79_09786 (A0A443R2A0)
  4,8-dimethylnonanoyl-CoA + (R)-carnitine = O-4,8-dimethylnonanoyl-(R)-carnitine + CoA [RHEA:44860]
Member. Genes: B4U79_02696 (A0A3S3NWL9)
  (3E,5Z)-octadienoyl-CoA = (2E,4E)-octadienoyl-CoA [RHEA:45244]
  (3E,5Z,8Z,11Z,14Z)-eicosapentaenoyl-CoA = (2E,4E,8Z,11Z,14Z)-eicosapentaenoyl-CoA [RHEA:45224]
Other members. Genes: B4U79_03629 (A0A443QY87)
